MapMan bin: Cellular respiration > tricarboxylic acid cycle > citrate synthase
Species: Beta vulgaris
Database: MapMan bin assignment (PLAZA 5.0)
Identifier: 2.3.1
Parent bin: Cellular respiration > tricarboxylic acid cycle

Genes assigned to this bin (3):
- EL10Ac4g10124
- EL10Ac4g10165
- EL10Ac9g21933
